Pathway: Peptidoglycan biosynthesis - Bacillus cereus biovar anthracis CI
KEGG pathway bal00550
Organism: Bacillus cereus biovar anthracis CI (Prokaryotes > Bacteria > Bacilli > Bacillus)
Derived from the reference map by orthology, which does not show that the pathway is active here.
Class: Metabolism > Glycan biosynthesis and metabolism

[Reactions]
  UDP-N-acetyl-alpha-D-glucosamine => UDP-N-acetyl-3-(1-carboxyvinyl)-D-glucosamine. Phosphoenolpyruvate + UDP-N-acetyl-alpha-D-glucosamine <=> UDP-N-acetyl-3-(1-carboxyvinyl)-D-glucosamine + Orthophosphate (R00660, EC 2.5.1.7). Catalysed by UDP-N-acetylglucosamine 1-carboxyvinyltransferase: murA1 (BACI_c52810), murA2 (BACI_c53290).
  UDP-N-acetyl-3-(1-carboxyvinyl)-D-glucosamine => UDP-N-acetylmuramate. UDP-N-acetylmuramate + NAD+ <=> UDP-N-acetyl-3-(1-carboxyvinyl)-D-glucosamine + NADH + H+ (R03191, EC 1.3.1.98). Catalysed by UDP-N-acetylmuramate dehydrogenase: murB1 (BACI_c38650), murB2 (BACI_c50820).
  UDP-N-acetylmuramate => UDP-N-acetylmuramoyl-L-alanine. ATP + UDP-N-acetylmuramate + L-Alanine <=> ADP + Orthophosphate + UDP-N-acetylmuramoyl-L-alanine (R03193, EC 6.3.2.8). Catalysed by UDP-N-acetylmuramate--alanine ligase: murC (BACI_c46850).
  UDP-N-acetylmuramoyl-L-alanine => UDP-N-acetylmuramoyl-L-alanyl-D-glutamate. ATP + UDP-N-acetylmuramoyl-L-alanine + D-Glutamate <=> ADP + Orthophosphate + UDP-N-acetylmuramoyl-L-alanyl-D-glutamate (R02783, EC 6.3.2.9). Catalysed by UDP-N-acetylmuramoylalanine--D-glutamate ligase: murD (BACI_c38680).
  UDP-N-acetylmuramoyl-L-alanyl-gamma-D-glutamyl-L-lysine + D-Alanyl-D-alanine => UDPMurNAc(oyl-L-Ala-D-gamma-Glu-L-Lys-D-Ala-D-Ala). ATP + UDP-N-acetylmuramoyl-L-alanyl-gamma-D-glutamyl-L-lysine + D-Alanyl-D-alanine <=> ADP + Orthophosphate + UDPMurNAc(oyl-L-Ala-D-gamma-Glu-L-Lys-D-Ala-D-Ala) (R04573, EC 6.3.2.10). Catalysed by UDP-N-acetylmuramoyl-tripeptide--D-alanyl-D-alanine ligase: murF (BACI_c02760), BACI_c21380.
  UDPMurNAc(oyl-L-Ala-D-gamma-Glu-L-Lys-D-Ala-D-Ala) + di-trans,poly-cis-Undecaprenyl phosphate => MurAc(oyl-L-Ala-D-gamma-Glu-L-Lys-D-Ala-D-Ala)-diphospho-undecaprenol. UDPMurNAc(oyl-L-Ala-D-gamma-Glu-L-Lys-D-Ala-D-Ala) + di-trans,poly-cis-Undecaprenyl phosphate <=> UMP + MurAc(oyl-L-Ala-D-gamma-Glu-L-Lys-D-Ala-D-Ala)-diphospho-undecaprenol (R05629, EC 2.7.8.13). Catalysed by phospho-N-acetylmuramoyl-pentapeptide-transferase: murY (BACI_c38690).
  MurAc(oyl-L-Ala-D-gamma-Glu-L-Lys-D-Ala-D-Ala)-diphospho-undecaprenol => Undecaprenyl-diphospho-N-acetylmuramoyl-(N-acetylglucosamine)-L-alanyl-gamma-D-glutamyl-L-lysyl-D-alanyl-D-alanine. MurAc(oyl-L-Ala-D-gamma-Glu-L-Lys-D-Ala-D-Ala)-diphospho-undecaprenol + UDP-N-acetyl-alpha-D-glucosamine <=> Undecaprenyl-diphospho-N-acetylmuramoyl-(N-acetylglucosamine)-L-alanyl-gamma-D-glutamyl-L-lysyl-D-alanyl-D-alanine + UDP (R05662, EC 2.4.1.227). Catalysed by UDP-N-acetylglucosamine--N-acetylmuramyl-(pentapeptide) pyrophosphoryl-undecaprenol N-acetylglucosamine transferase: murG1 (BACI_c38660), murG2 (BACI_c42170).
  UDP-N-acetylmuramoyl-L-alanyl-D-glutamate => UDP-N-acetylmuramoyl-L-alanyl-gamma-D-glutamyl-meso-2,6-diaminopimelate. ATP + UDP-N-acetylmuramoyl-L-alanyl-D-glutamate + meso-2,6-Diaminoheptanedioate <=> ADP + Orthophosphate + UDP-N-acetylmuramoyl-L-alanyl-gamma-D-glutamyl-meso-2,6-diaminopimelate (R02788, EC 6.3.2.13). Catalysed by UDP-N-acetylmuramoyl-L-alanyl-D-glutamate--2,6-diaminopimelate ligase: murE1 (BACI_c25660), murE2 (BACI_c38700).
  UDP-N-acetylmuramoyl-L-alanyl-gamma-D-glutamyl-meso-2,6-diaminopimelate + D-Alanyl-D-alanine => UDP-N-acetylmuramoyl-L-alanyl-D-glutamyl-6-carboxy-L-lysyl-D-alanyl-D-alanine. ATP + UDP-N-acetylmuramoyl-L-alanyl-gamma-D-glutamyl-meso-2,6-diaminopimelate + D-Alanyl-D-alanine <=> ADP + Orthophosphate + UDP-N-acetylmuramoyl-L-alanyl-D-glutamyl-6-carboxy-L-lysyl-D-alanyl-D-alanine (R04617, EC 6.3.2.10). Catalysed by UDP-N-acetylmuramoyl-tripeptide--D-alanyl-D-alanine ligase: murF, BACI_c21380.
  UDP-N-acetylmuramoyl-L-alanyl-D-glutamyl-6-carboxy-L-lysyl-D-alanyl-D-alanine + di-trans,poly-cis-Undecaprenyl phosphate => Undecaprenyl-diphospho-N-acetylmuramoyl-L-alanyl-D-glutamyl-meso-2,6-diaminopimeloyl-D-alanyl-D-alanine. UDP-N-acetylmuramoyl-L-alanyl-D-glutamyl-6-carboxy-L-lysyl-D-alanyl-D-alanine + di-trans,poly-cis-Undecaprenyl phosphate <=> UMP + Undecaprenyl-diphospho-N-acetylmuramoyl-L-alanyl-D-glutamyl-meso-2,6-diaminopimeloyl-D-alanyl-D-alanine (R05630, EC 2.7.8.13). Catalysed by phospho-N-acetylmuramoyl-pentapeptide-transferase: murY.
  Undecaprenyl-diphospho-N-acetylmuramoyl-L-alanyl-D-glutamyl-meso-2,6-diaminopimeloyl-D-alanyl-D-alanine => Undecaprenyl-diphospho-N-acetylmuramoyl-(N-acetylglucosamine)-L-alanyl-D-glutamyl-meso-2,6-diaminopimeloyl-D-alanyl-D-alanine. Undecaprenyl-diphospho-N-acetylmuramoyl-L-alanyl-D-glutamyl-meso-2,6-diaminopimeloyl-D-alanyl-D-alanine + UDP-N-acetyl-alpha-D-glucosamine <=> Undecaprenyl-diphospho-N-acetylmuramoyl-(N-acetylglucosamine)-L-alanyl-D-glutamyl-meso-2,6-diaminopimeloyl-D-alanyl-D-alanine + UDP (R05032, EC 2.4.1.227). Catalysed by UDP-N-acetylglucosamine--N-acetylmuramyl-(pentapeptide) pyrophosphoryl-undecaprenol N-acetylglucosamine transferase: murG1, murG2.
  UDP-N-acetyl-3-(1-carboxyvinyl)-D-glucosamine => UDP-N-acetylmuramate. UDP-N-acetylmuramate + NADP+ <=> UDP-N-acetyl-3-(1-carboxyvinyl)-D-glucosamine + NADPH + H+ (R03192, EC 1.3.1.98). Catalysed by UDP-N-acetylmuramate dehydrogenase: murB1, murB2.
  D-Alanine <=> D-Alanyl-D-alanine. ATP + 2 D-Alanine <=> ADP + Orthophosphate + D-Alanyl-D-alanine (R01150, EC 6.3.2.4). Catalysed by D-alanine-D-alanine ligase: ddl1 (BACI_c02750), ddl2 (BACI_c25890).
  di-trans,poly-cis-Undecaprenol => di-trans,poly-cis-Undecaprenyl phosphate. ATP + di-trans,poly-cis-Undecaprenol <=> ADP + di-trans,poly-cis-Undecaprenyl phosphate (R05626, EC 2.7.1.66). Catalysed by undecaprenol kinase: BACI_c42710.
  trans,trans-Farnesyl diphosphate => di-trans,poly-cis-Undecaprenyl diphosphate. trans,trans-Farnesyl diphosphate + 8 Isopentenyl diphosphate <=> di-trans,poly-cis-Undecaprenyl diphosphate + 8 Diphosphate (R06447, EC 2.5.1.31). Catalysed by undecaprenyl diphosphate synthase: uppS (BACI_c37740).
  di-trans,poly-cis-Undecaprenyl diphosphate => di-trans,poly-cis-Undecaprenyl phosphate. di-trans,poly-cis-Undecaprenyl diphosphate + H2O <=> di-trans,poly-cis-Undecaprenyl phosphate + Orthophosphate (R05627, EC 3.6.1.27). Catalysed by undecaprenyl-diphosphatase: uppP1 (BACI_c06910), uppP2 (BACI_c14230), uppP3 (BACI_c26740); undecaprenyl-diphosphatase: BACI_c24770, BACI_c26230, bcrC (BACI_c26930), BACI_pCIXO200550.

[Other genes on the map]
  BACI_c15920: penicillin-binding protein [K05366; EC 2.4.99.28, 3.4.16.4]
  pbp1A (BACI_c22930): penicillin-binding protein 1A [K05366; EC 2.4.99.28, 3.4.16.4]
  pbpF (BACI_c11100): penicillin-binding protein 1 [K12555; EC 2.4.99.28, 3.4.16.4]
  pbp2A (BACI_c14980): penicillin-binding protein 2A [K12555; EC 2.4.99.28, 3.4.16.4]
  BACI_c53690: penicillin-binding protein [K21464; EC 2.4.99.28, 3.4.16.4]
  spoVE (BACI_c38670): stage V sporulation protein E [K03588; EC 2.4.99.28]
  ftsW2 (BACI_c39050): cell division protein FtsW [K03588; EC 2.4.99.28]
  ftsW1 (BACI_c12440): cell division protein FtsW [K05837; EC 2.4.99.28]
  BACI_c41250: cell division protein, FtsW/RodA/SpoVE family [K05837; EC 2.4.99.28]
  BACI_c38720: penicillin-binding protein [K08724]
  spoVD (BACI_c38710): sporulation specific penicillin-binding protein [K08384]
  pbpA (BACI_c24750): penicillin-binding protein [K21465]
  BACI_c26110: penicillin-binding protein [K21465]
  BACI_c30350: penicillin-binding protein [K21465]
  BACI_c42430: penicillin-binding protein [K21465]
  dacA1 (BACI_c00140): serine-type D-Ala-D-Ala carboxypeptidase [K07258; EC 3.4.16.4]
  dacF1 (BACI_c13110): D-alanyl-D-alanine carboxypeptidase [K07258; EC 3.4.16.4]
  dacB (BACI_c15130): D-alanyl-D-alanine carboxypeptidase [K07258; EC 3.4.16.4]
  dacA2 (BACI_c19270): D-alanyl-D-alanine carboxypeptidase [K07258; EC 3.4.16.4]
  dacA4 (BACI_c25280): D-alanyl-D-alanine carboxypeptidase [K07258; EC 3.4.16.4]
  dacF2 (BACI_c40430): D-alanyl-D-alanine carboxypeptidase [K07258; EC 3.4.16.4]
  vanY2 (BACI_c50180): serine-type D-Ala-D-Ala carboxypeptidase [K07258; EC 3.4.16.4]
  BACI_c53840: D-alanyl-D-alanine carboxypeptidase [K07258; EC 3.4.16.4]
  BACI_c20310: D-alanyl-D-alanine carboxypeptidase [K07260; EC 3.4.17.14]
  dacA3 (BACI_c24940): D-alanyl-D-alanine carboxypeptidase family protein [K07260; EC 3.4.17.14]
  dacF (BACI_c45060): D-alanyl-D-alanine carboxypeptidase [K07260; EC 3.4.17.14]
  vanY1 (BACI_c48540): D-alanyl-D-alanine carboxypeptidase [K07260; EC 3.4.17.14]
